Agmatine biosynthesis in Allocoleopsis franciscana PCC 7113

Class: Amine and polyamine biosynthesis. Proteins placed by automatic annotation (unreviewed entries).

Sub-pathway: agmatine from L-arginine
Step 1 of 1: arginine decarboxylase (EC 4.1.1.19). Genes: speA (Mic7113_3586, K9WFW2)
  L-arginine + H(+) = agmatine + CO2 [RHEA:17641]
